Iron-sulfur cluster biosynthesis in Clostridium tarantellae

Class: Cofactor biosynthesis. Proteins placed by automatic annotation (unreviewed entries).

Member: cysteine desulfurase (EC 2.8.1.7). Genes: nifS (GBZ86_13645, A0A6I1MPB7)
  (sulfur carrier)-H + L-cysteine = (sulfur carrier)-SH + L-alanine [RHEA:43892]
